# Tamm41
Organism: Mus musculus (translated from human by orthology)
Evidence: text mining, prediction, high-throughput screens or automatic expansion of pathway diagrams; not curated as such by hand
Identifier: G5E881

Text-mined or predicted regulation:
Transcription factors without a cited paper, each regulates transcription of Tamm41: Cebpa, E2f4, Egr1, Esr1, Ets1, Fos, Foxa1, Gata3, Sox2, Tfap2c [PAZAR, DoRothEA confidence D]; Ctcf [ENCODE-proximal, PAZAR, DoRothEA confidence D]